Aromatic Compounds Degradation, B Ketoadipate pathway in Bizionia argentinensis JUB59
Subsystem of EMBL GEMs Bizionia argentinensis JUB59, a genome-scale metabolic model of Bizionia argentinensis JUB59. It holds 6 reactions and 1 gene.
The model file names no subsystems; reactions are grouped by the subsystem or pathway that their identifiers have in BiGG, VMH, KEGG or MetaCyc, so a group may be only a fragment of its pathway.

reaction | equation | compartment | EC | gene rule | PMID
Dehydroshikimate dehydratase | 3-Dehydroshikimate → H2O + 3,4-Dihydroxybenzoate | cytosol | 4.2.1.118 | - | -
Protocatechuate 3 4 dioxygenase | O2 + 3,4-Dihydroxybenzoate → 2 H+ + Cis,cis-Butadiene-1,2,4-tricarboxylate | cytosol | 1.13.11.3 | - | -
MUCCY kt | H+ + Cis,cis-Butadiene-1,2,4-tricarboxylate → 4-Carboxymuconolactone | cytosol | 5.5.1.2 | - | -
4CMLCL kt | H+ + 4-Carboxymuconolactone → CO2 + 5-Oxo-4,5-dihydrofuran-2-acetate | cytosol | 4.1.1.44 | - | -
3-oxoadipate enol-lactone hydrolase | H2O + 5-Oxo-4,5-dihydrofuran-2-acetate → H+ + 3-Oxoadipate | cytosol | 3.1.1.24 | WP_008639565.1 | -
3-oxoadipate CoA-transferase | Succinyl-CoA + 3-Oxoadipate → 3-Oxoadipyl-CoA + Succinate | cytosol | 2.8.3.6 | - | -